Pathway: Glycosphingolipid biosynthesis - globo and isoglobo series - Rosa chinensis (China rose)
KEGG pathway rcn00603
Organism: Rosa chinensis (China rose) (Eukaryotes > Plants > Eudicots > Rose family)
Genes are placed on KEGG's reference pathway by orthology. The organism may not use every step.
Class: Metabolism > Glycan biosynthesis and metabolism

## Reactions
* Lactosylceramide => Globotriaosylceramide. UDP-D-galactose + Lactosylceramide <=> UDP + Globotriaosylceramide (R05960, EC 2.4.1.228). Catalysed by lactosylceramide 4-alpha-galactosyltransferase: 112166304, 112193033, 112193915, 112194908.
* Globotriaosylceramide => Lactosylceramide. H2O + Globotriaosylceramide <=> D-Galactose + Lactosylceramide (R05961, EC 3.2.1.22). Catalysed by alpha-galactosidase: 112169051, 112185187, 112197360, 112199071.
* Globoside => Globotriaosylceramide. H2O + Globoside <=> N-Acetyl-D-galactosamine + Globotriaosylceramide (R05963, EC 3.2.1.52). Catalysed by hexosaminidase: 112180745, 112182610.
* Globoside => IV4-alpha-Gal-Gb4Cer. UDP-D-galactose + Globoside <=> UDP + IV4-alpha-Gal-Gb4Cer (R11376, EC 2.4.1.228). Catalysed by lactosylceramide 4-alpha-galactosyltransferase: 112166304, 112193033, 112193915, 112194908.
* NORint => NOR2 antigen. UDP-D-galactose + NORint <=> UDP + NOR2 antigen (R11377, EC 2.4.1.228). Catalysed by lactosylceramide 4-alpha-galactosyltransferase: 112166304, 112193033, 112193915, 112194908.
